AGORA2 Paenibacillus tuaregi DSM 102801, a genome-scale metabolic model of Paenibacillus tuaregi DSM 102801: subsystems with one or two reactions
Reactions are grouped by the subsystem they have in other AGORA2 strains.

1. 4-Nitrophenyl phosphate phosphohydrolase, EC 3.1.3.1, 3.1.3.2, 3.1.3.41
   4-nitrophenyl phosphate(2-) + H2O -> H+ + phosphate + 4-Hydroxynitrobenzene, p-Nitrophenol  (cytoplasm)
   Genes: BN6628_RS02325 or BN6628_RS21120 or BN6628_RS11120
2. Acylamide aminohydrolase, EC 3.5.1.4
   Benzamide + H2O -> benzoate + Ammonium  (cytoplasm)
   Genes: BN6628_RS10735
Subsystem: Aminobenzoate degradation

1. 2 aminoethylphosphonate pyruvate transaminase, EC 2.6.1.37
   (2-Aminoethyl)phosphonate + Pyruvate -> L-alanine + Phosphonoacetaldehyde  (cytoplasm)
   Genes: BN6628_RS14990 or BN6628_RS18750
Subsystem: Phosphonate and phosphinate metabolism

1. Alanyl Aminopeptidase (Cys-Gly), EC 3.4.11.1, 3.4.11.2, 3.4.11.23, 3.4.13.-, 3.4.13.18
   L-cysteinylglycine + H2O -> L-cysteine + Glycine  (cytoplasm)
   Genes: BN6628_RS21445 or BN6628_RS09470 or BN6628_RS02930 or BN6628_RS05900 or BN6628_RS09825
2. Glutathione Peroxidase, EC 1.11.1.9
   2 Reduced glutathione + Hydrogen peroxide -> Oxidized glutathione + 2 H2O  (cytoplasm)
   Genes: BN6628_RS14810 or BN6628_RS06395
Subsystem: Glutathione metabolism

1. 4-carboxymuconolactone decarboxylase, EC 4.1.1.44
   2-Carboxy-2,5-dihydro-5-oxofuran-2-acetate + H+ -> 5-Oxo-4,5-dihydrofuran-2-acetate + CO2  (cytoplasm)
   Genes: BN6628_RS12200 or BN6628_RS24300
Subsystem: Benzoate degradation

1. Glucose-1-Phosphate Thymidylyltransferase, EC 2.7.7.24
   dTTP + D-Glucose 1-phosphate + H+ -> dTDP-glucose(2-) + Diphosphate  (cytoplasm)
   Genes: BN6628_RS12760 or BN6628_RS19755
2. DTDPglucose 4, 6-Dehydratase, EC 4.2.1.46
   dTDP-glucose(2-) -> dTDP-4-dehydro-6-deoxy-alpha-D-glucose(2-) + H2O  (cytoplasm)
   Genes: BN6628_RS19750
Subsystem: Nucleotide sugar metabolism

1. Reduced glutathione import via ABC system
   ATP [cytoplasm] + Reduced glutathione [extracellular] + H2O [cytoplasm] -> ADP [cytoplasm] + Reduced glutathione [cytoplasm] + H+ [cytoplasm] + phosphate [cytoplasm]
   Genes: BN6628_RS04210
Subsystem: Transport

1. Carboxylic Acid Dissociation, EC 4.2.1.1
   CO2 + H2O <-> H+ + Bicarbonate  (cytoplasm)
   Genes: BN6628_RS11125
Subsystem: Miscellaneous

1. Hg:NADP+ oxidoreductase
   Mercury + NADP+ <-> H+ + Hg2+ + NADPH  (cytoplasm)
   Genes: BN6628_RS24145
Subsystem: Inorganic ion metabolism

1. Isopentenyl-Diphosphate D-Isomerase, EC 5.3.3.2
   Isopentenyl diphosphate <-> Dimethylallyl diphosphate  (cytoplasm)
   Genes: BN6628_RS22360
Subsystem: Squalene and cholesterol synthesis

1. phosphonoacetaldehyde hydrolase, EC 3.11.1.1
   H2O + Phosphonoacetaldehyde -> Acetaldehyde + phosphate  (cytoplasm)
   Genes: BN6628_RS14995
Subsystem: Aminophosphonate metabolism

1. Protein-N(pai)-phosphohistidine:sugar N(pai)-phosphotransferase
   H+ + Protein N-pros-phosphohistidine + L-Sorbose <-> Protein histidine + L-Sorbose 1-phosphate  (cytoplasm)
   Genes: BN6628_RS20400 or BN6628_RS03705
2. Protein-N(pai)-phosphohistidine:sugar N(pai)-phosphotransferase
   galactitol + Protein N-pros-phosphohistidine -> Galactitol 1-phosphate + Protein histidine  (cytoplasm)
   Genes: BN6628_RS17075
Subsystem: Histone phosphorylation

1. Inorganic Diphosphatase, EC 3.6.1.1
   H2O + Diphosphate -> H+ + 2 phosphate  (cytoplasm)
   Genes: BN6628_RS21060 or BN6628_RS00795
Subsystem: Oxidative phosphorylation

1. RE1944, EC 2.3.1.65
   ATP + Lipoate <-> lipoyl-AMP(1-) + Diphosphate  (cytoplasm)
   Genes: BN6628_RS05835
Subsystem: Lipoate metabolism

1. Selenophosphate Synthase, EC 2.7.9.3
   ATP + H2O + Selenide -> AMP + phosphate + Selenophosphate  (cytoplasm)
   Genes: BN6628_RS14205
Subsystem: Selenoamino acid metabolism

1. dTDP-4-dehydrorhamnose reductase, reversible, EC 1.1.1.133
   dTDP-4-dehydro-6-deoxy-L-mannose(2-) + H+ + NADPH <-> dTDP-L-rhamnose + NADP+  (cytoplasm)
   Genes: BN6628_RS05005 or BN6628_RS19690
Subsystem: Lipopolysaccharide biosynthesis

1. ATP:Pantothenate 4-Phosphotransferase, EC 2.7.1.33
   N-[(R)-pantothenoyl]-L-cysteinate + ATP <-> N-((R)-4-Phosphopantothenoyl)-L-cysteine + ADP + H+  (cytoplasm)
   Genes: BN6628_RS25355
Subsystem: CoA catabolism